Edwardsiella piscicida CC2

Carbohydrate-active enzymes of this genome, by CAZy family (locus or protein name [GenBank protein]).
Taxonomy ID: 1263550
Lineage: cellular organisms; Bacteria; Pseudomonadati; Pseudomonadota; Gammaproteobacteria; Enterobacterales; Hafniaceae; Edwardsiella
Glycoside Hydrolases (GH) in 35 proteins; GlycosylTransferases (GT) in 46 proteins; Polysaccharide Lyases (PL) in 2 proteins; Carbohydrate Esterases (CE) in 3 proteins; Carbohydrate-Binding Modules (CBM) in 7 proteins

GH1
  PED70_08350 (AscB) [WGS82182.1]
  PED70_14835 [WGS79972.1]
GH2
  PED70_09615 [WGS79013.1]
  PED70_15070 (UidA) [WGS80016.1]
GH3
  PED70_14330 [WGS79880.1]
  PED70_09060 (NagZ) [WGS78908.1]
  PED70_11625 (BglX) [WGS79399.1]
  PED70_00085 [WGS80535.1]
GH4
  PED70_09510 [WGS78992.1]
  PED70_15020 [WGS80007.1]
GH13
  PED70_08070 [WGS81970.1]
GH20
  PED70_12690 [WGS82209.1]
GH23
  PED70_04315 [WGS81291.1]
  PED70_12930 [WGS79632.1]
  PED70_03790 (MltF) [WGS81196.1]
  PED70_07565 [WGS81874.1]
  PED70_02650 (SltY) [WGS82131.1]
GH23+CBM50+CBM50
  PED70_14110 (MltD) [WGS79851.1]
GH24
  PED70_09305 [WGS78954.1]
GH33
  PED70_06015 [WGS81597.1]
GH73
  PED70_05960 (FlgJ) [WGS81586.1]
GH77
  PED70_16640 (MalQ) [WGS80306.1]
GH102
  PED70_03510 (MltA) [WGS81142.1]
GH103
  PED70_12170 (MltB) [WGS79502.1]
GH105
  PED70_12270 [WGS79522.1]
GH108
  PED70_13390 [WGS79718.1]
  PED70_07810 [WGS81921.1]
  PED70_07875 [WGS81934.1]
GH154
  PED70_12255 [WGS79519.1]
GH186
  PED70_05575 [WGS81520.1]
GHnc
  PED70_15355 [WGS80067.1]
  PED70_10360 (MltG) [WGS79155.1]
GT2
  PED70_17010 (BcsA) [WGS80376.1]
  PED70_06255 (ArnC) [WGS81638.1]
  PED70_00270 [WGS80569.1]
  PED70_05745 [WGS81552.1]
  PED70_09630 [WGS79016.1]
  PED70_09595 [WGS79009.1]
  PED70_05755 [WGS81554.1]
  PED70_05580 (MdoH) [WGS81521.1]
  PED70_09690 [WGS79028.1]
  PED70_04065 [WGS81242.1]
GT4
  PED70_00280 [WGS80571.1]
  PED70_09695 [WGS79029.1]
  PED70_05770 [WGS81557.1]
  PED70_05765 [WGS81556.1]
  PED70_00305 [WGS80576.1]
  PED70_09700 [WGS79030.1]
  PED70_00300 [WGS80575.1]
  PED70_05760 [WGS81555.1]
  PED70_00310 [WGS80577.1]
  PED70_00285 [WGS80572.1]
GT5
  PED70_16665 (GlgA) [WGS80311.1]
GT9
  PED70_00325 (RfaF) [WGS80580.1]
  PED70_00290 (RfaQ) [WGS80573.1]
  PED70_00320 (RfaC) [WGS80579.1]
GT19
  PED70_03680 (LpxB) [WGS81176.1]
GT25
  PED70_11150 [WGS79310.1]
GT26
  PED70_00480 (RffM) [WGS80610.1]
GT28
  PED70_03125 (MurG) [WGS81074.1]
GT30
  PED70_00275 (WaaA) [WGS80570.1]
GT35
  PED70_13040 [WGS79654.1]
  PED70_16670 (GlgP) [WGS82237.1]
  PED70_16635 (MalP) [WGS80305.1]
GT51
  PED70_02595 (MtgA) [WGS80979.1]
  PED70_03405 (MrcB) [WGS81125.1]
  PED70_16460 (MrcA) [WGS80272.1]
GT52
  PED70_05800 [WGS81562.1]
GT56
  PED70_00470 [WGS80608.1]
GT73
  PED70_11615 [WGS79397.1]
GT82
  PED70_05830 [WGS81567.1]
GT83
  PED70_06270 (ArnT) [WGS81641.1]
GT119
  PED70_12880 (MrdB) [WGS79622.1]
  PED70_03120 (FtsW) [WGS82135.1]
GT120
  PED70_00475 (WzyE) [WGS80609.1]
GT121
  PED70_00315 [WGS80578.1]
GT134
  PED70_05750 (WzY) [WGS81553.1]
GTnc
  PED70_05670 [WGS81538.1]
PL8
  PED70_14590 [WGS79927.1]
  PED70_14585 [WGS79926.1]
CE9
  PED70_12720 (NagA) [WGS79597.1]
  PED70_12275 (NagA) [WGS79523.1]
CE11
  PED70_03155 (LpxC) [WGS81080.1]
CBM34+GH13
  PED70_04610 (MalZ) [WGS81346.1]
CBM48+GH13
  PED70_16650 (GlgB) [WGS80308.1]
  PED70_16655 (GlgX) [WGS80309.1]
CBM50
  PED70_14385 (NlpD) [WGS82221.1]
  PED70_06920 (MepM) [WGS81759.1]
CBM50+CBM50
  PED70_01685 (AmiB) [WGS82123.1]